Organism: Elaeis guineensis
Source: MapMan bin assignment (PLAZA 5.0)

Genes assigned to this bin (1):
- p5.00_sc00022_p0057

MapMan bin: Nutrient uptake > metal homeostasis > iron > regulation > bHLH-Ib-class iron/copper homeostasis regulator
Identifier: 25.4.2.1.6
Parent bin: Nutrient uptake > metal homeostasis > iron > regulation
